Pathway: Ether lipid metabolism - Nilaparvata lugens (brown planthopper)
KEGG pathway nlu00565
Organism: Nilaparvata lugens (brown planthopper) (Eukaryotes > Animals > Insects > other Insecta)
Derived from the reference map by orthology, which does not show that the pathway is active here.
Class: Metabolism > Lipid metabolism

[Reactions]
O-1-Alk-1-enyl-2-acyl-sn-glycero-3-phosphoethanolamine => 1-(1-Alkenyl)-sn-glycero-3-phosphoethanolamine. O-1-Alk-1-enyl-2-acyl-sn-glycero-3-phosphoethanolamine + H2O <=> 1-(1-Alkenyl)-sn-glycero-3-phosphoethanolamine + Carboxylate (R07379, EC 3.1.1.4). Catalysed by secretory phospholipase A2: GXIVsPLA2 (111053296), 111044815, 111056482; phospholipase B1, membrane-associated: 111046362; calcium-independent phospholipase A2: iPLA2-VIA (111060992).
1-(1-Alkenyl)-sn-glycero-3-phosphoethanolamine => 1-(1-Alkenyl)-sn-glycero-3-phosphate. 1-(1-Alkenyl)-sn-glycero-3-phosphoethanolamine + H2O <=> 1-(1-Alkenyl)-sn-glycero-3-phosphate + Ethanolamine (R07388, EC 3.1.4.39). Catalysed by lysophospholipase D: 111050790.
O-1-Alk-1-enyl-2-acyl-sn-glycero-3-phosphoethanolamine <=> 1-Alkenyl-2-acylglycerol. O-1-Alk-1-enyl-2-acyl-sn-glycero-3-phosphoethanolamine + CMP <=> 1-Alkenyl-2-acylglycerol + CDP-ethanolamine (R07384, EC 2.7.8.1). Catalysed by ethanolaminephosphotransferase: 120355035, 120355650; choline/ethanolamine phosphotransferase: bbc (111049155).
O-1-Alk-1-enyl-2-acyl-sn-glycero-3-phosphoethanolamine => 2-Acyl-1-(1-alkenyl)-sn-glycero-3-phosphate. O-1-Alk-1-enyl-2-acyl-sn-glycero-3-phosphoethanolamine + H2O <=> 2-Acyl-1-(1-alkenyl)-sn-glycero-3-phosphate + Ethanolamine (R07385, EC 3.1.4.4). Catalysed by phospholipase D1/2: Pld (111061682), 111064608; phospholipase D3/4: 111062648, 111063699.
1-Alkyl-2-acetyl-sn-glycerol => 2-Acetyl-1-alkyl-sn-glycero-3-phosphocholine. CDP-choline + 1-Alkyl-2-acetyl-sn-glycerol <=> CMP + 2-Acetyl-1-alkyl-sn-glycero-3-phosphocholine (R04321, EC 2.7.8.2). Catalysed by choline/ethanolamine phosphotransferase: bbc.
2-Acetyl-1-alkyl-sn-glycero-3-phosphocholine => 1-Organyl-2-lyso-sn-glycero-3-phosphocholine. 2-Acetyl-1-alkyl-sn-glycero-3-phosphocholine + H2O <=> 1-Organyl-2-lyso-sn-glycero-3-phosphocholine + Acetate (R04452, EC 3.1.1.47). Catalysed by platelet-activating factor acetylhydrolase: 111046147; platelet-activating factor acetylhydrolase IB subunit alpha: Lis-1 (111049546); platelet-activating factor acetylhydrolase IB subunit beta/gamma: Paf-AHalpha (111057301).
1-Organyl-2-lyso-sn-glycero-3-phosphocholine => 2-Acetyl-1-alkyl-sn-glycero-3-phosphocholine. Acetyl-CoA + 1-Organyl-2-lyso-sn-glycero-3-phosphocholine <=> CoA + 2-Acetyl-1-alkyl-sn-glycero-3-phosphocholine (R03437, EC 2.3.1.67). Catalysed by lysophosphatidylcholine acyltransferase / lyso-PAF acetyltransferase: LPCAT (111047308).
1-Organyl-2-lyso-sn-glycero-3-phosphocholine => 1-Radyl-2-acyl-sn-glycero-3-phosphocholine. Acyl-CoA + 1-Organyl-2-lyso-sn-glycero-3-phosphocholine <=> CoA + 1-Radyl-2-acyl-sn-glycero-3-phosphocholine (R03438, EC 2.3.1.23). Catalysed by lysophosphatidylcholine acyltransferase / lyso-PAF acetyltransferase: LPCAT.
1-Radyl-2-acyl-sn-glycero-3-phosphocholine => 1-Organyl-2-lyso-sn-glycero-3-phosphocholine. 1-Radyl-2-acyl-sn-glycero-3-phosphocholine + H2O <=> 1-Organyl-2-lyso-sn-glycero-3-phosphocholine + Carboxylate (R07387, EC 3.1.1.4). Catalysed by secretory phospholipase A2: GXIVsPLA2, 111044815, 111056482; phospholipase B1, membrane-associated: 111046362; calcium-independent phospholipase A2: iPLA2-VIA.
2-Acyl-1-alkyl-sn-glycero-3-phosphate => 1-Alkyl-2-acylglycerol. 2-Acyl-1-alkyl-sn-glycero-3-phosphate + H2O <=> 1-Alkyl-2-acylglycerol + Orthophosphate (R04162, EC 3.1.3.4). Catalysed by phospholipid phosphatase: 111054283, 111046731, 111046996, 111049286.
1-Alkyl-2-acylglycerol => 1-Alkyl-2-acylglycerophosphoethanolamine. CDP-ethanolamine + 1-Alkyl-2-acylglycerol <=> CMP + 1-Alkyl-2-acylglycerophosphoethanolamine (R06364, EC 2.7.8.1). Catalysed by ethanolaminephosphotransferase: 120355035, 120355650; choline/ethanolamine phosphotransferase: bbc.
1-Alkyl-2-acylglycerophosphoethanolamine => O-1-Alk-1-enyl-2-acyl-sn-glycero-3-phosphoethanolamine. 1-Alkyl-2-acylglycerophosphoethanolamine + 2 Ferrocytochrome b5 + Oxygen + 2 H+ <=> O-1-Alk-1-enyl-2-acyl-sn-glycero-3-phosphoethanolamine + 2 Ferricytochrome b5 + 2 H2O (R04571, EC 1.14.19.77). Catalysed by plasmanylethanolamine desaturase: Kua (111054838).
1-Alkyl-2-acylglycerol => 1-Radyl-2-acyl-sn-glycero-3-phosphocholine. 1-Alkyl-2-acylglycerol + CDP-choline <=> 1-Radyl-2-acyl-sn-glycero-3-phosphocholine + CMP (R07389, EC 2.7.8.2). Catalysed by choline/ethanolamine phosphotransferase: bbc.
Acylglycerone phosphate => O-Alkylglycerone phosphate. Acylglycerone phosphate + Long-chain alcohol <=> O-Alkylglycerone phosphate + Long-chain acid anion (R04311, EC 2.5.1.26). Catalysed by alkyldihydroxyacetonephosphate synthase: Agps (111054684).
